Pathway: Lipopolysaccharide biosynthesis - Martelella mediterranea
KEGG pathway mmed00540
Organism: Martelella mediterranea (Prokaryotes > Bacteria > Alphaproteobacteria > Martelella)
Derived from the reference map by orthology, which does not show that the pathway is active here.
Class: Metabolism > Glycan biosynthesis and metabolism

Lipopolysaccharide (LPS) is the major component of the outer membrane of Gram-negative bacteria consisting of three domains: a hydrophobic anchor called lipid A, a non-repeating core oligosaccharide (OS) and a repetitive glycan polymer called O-antigen or O-polysaccharide (O-PS). The enzymes for the biosynthesis of lipid A are well conserved among Gram-negative bacterial species. The core OS connecting lipid A with O-antigen is divided into inner and outer parts. Five core types, K-12 and R1-R4, are identified in Escherichia coli, with the common inner part composed of Kdo (ketodeoxyoctulosonic acid) and Hep (heptose) residues and the outer part made of various sugar residues. O-antigen is the most variable part used for serotyping of pathogenic Escherichia coli, where about 170 types are known. All three domains are involved in toxicity, pathogenicity, antimicrobial resistance and other activities.

## KDO2-lipid A biosynthesis, Raetz pathway, LpxL-LpxM type (module M00060, partly present)
(1) UDP-N-acetyl-alpha-D-glucosamine => UDP-3-O-(3-hydroxytetradecanoyl)-N-acetylglucosamine. (3R)-3-Hydroxytetradecanoyl-[acyl-carrier protein] + UDP-N-acetyl-alpha-D-glucosamine <=> Acyl-carrier protein + UDP-3-O-(3-hydroxytetradecanoyl)-N-acetylglucosamine (R04567, EC 2.3.1.129). Catalysed by UDP-N-acetylglucosamine acyltransferase: lpxA (Mame_03171).
(2) UDP-3-O-(3-hydroxytetradecanoyl)-N-acetylglucosamine => UDP-3-O-(3-hydroxytetradecanoyl)-D-glucosamine. UDP-3-O-(3-hydroxytetradecanoyl)-N-acetylglucosamine + H2O <=> UDP-3-O-(3-hydroxytetradecanoyl)-D-glucosamine + Acetate (R04587, EC 3.5.1.108). Catalysed by UDP-3-O-[3-hydroxymyristoyl] N-acetylglucosamine deacetylase: lpxC (Mame_02482).
(3) UDP-3-O-(3-hydroxytetradecanoyl)-D-glucosamine => UDP-2,3-bis(3-hydroxytetradecanoyl)glucosamine. UDP-3-O-(3-hydroxytetradecanoyl)-D-glucosamine + (3R)-3-Hydroxytetradecanoyl-[acyl-carrier protein] <=> UDP-2,3-bis(3-hydroxytetradecanoyl)glucosamine + Acyl-carrier protein (R04550, EC 2.3.1.191). Catalysed by UDP-3-O-[3-hydroxymyristoyl] glucosamine N-acyltransferase: lpxD (Mame_03173).
(4) UDP-2,3-bis(3-hydroxytetradecanoyl)glucosamine => Lipid X. UDP-2,3-bis(3-hydroxytetradecanoyl)glucosamine + H2O <=> UMP + Lipid X (R04549, EC 3.6.1.54). Catalysed by UDP-2,3-diacylglucosamine hydrolase: Mame_03170.
(5) UDP-2,3-bis(3-hydroxytetradecanoyl)glucosamine + Lipid X => Lipid A disaccharide. UDP-2,3-bis(3-hydroxytetradecanoyl)glucosamine + Lipid X <=> UDP + Lipid A disaccharide (R04606, EC 2.4.1.182). Catalysed by lipid-A-disaccharide synthase: lpxB (Mame_03169).
(6) Lipid A disaccharide => 2,3,2'3'-Tetrakis(3-hydroxytetradecanoyl)-D-glucosaminyl-1,6-beta-D-glucosamine 1,4'-bisphosphate. ATP + Lipid A disaccharide <=> ADP + 2,3,2'3'-Tetrakis(3-hydroxytetradecanoyl)-D-glucosaminyl-1,6-beta-D-glucosamine 1,4'-bisphosphate (R04657, EC 2.7.1.130). Catalysed by tetraacyldisaccharide 4'-kinase: lpxK (Mame_01221).
(7) 2,3,2'3'-Tetrakis(3-hydroxytetradecanoyl)-D-glucosaminyl-1,6-beta-D-glucosamine 1,4'-bisphosphate => 3-Deoxy-D-manno-octulosonyl-lipid IV(A). 2,3,2'3'-Tetrakis(3-hydroxytetradecanoyl)-D-glucosaminyl-1,6-beta-D-glucosamine 1,4'-bisphosphate + CMP-3-deoxy-D-manno-octulosonate <=> 3-Deoxy-D-manno-octulosonyl-lipid IV(A) + CMP (R04658, EC 2.4.99.12). Catalysed by 3-deoxy-D-manno-octulosonic-acid transferase: waaA (Mame_01220).
(8) 3-Deoxy-D-manno-octulosonyl-lipid IV(A) => KDO2-lipid IVA. 3-Deoxy-D-manno-octulosonyl-lipid IV(A) + CMP-3-deoxy-D-manno-octulosonate <=> KDO2-lipid IVA + CMP (R05074, EC 2.4.99.13). Catalysed by 3-deoxy-D-manno-octulosonic-acid transferase: waaA.
(9) KDO2-lipid IVA => Lauroyl-KDO2-lipid IV(A). Dodecanoyl-[acyl-carrier protein] + KDO2-lipid IVA <=> Lauroyl-KDO2-lipid IV(A) + Acyl-carrier protein (R05146, EC 2.3.1.241). Catalysed by Kdo2-lipid IVA lauroyltransferase/acyltransferase: Mame_02809.
(10) Lauroyl-KDO2-lipid IV(A) => KDO2-lipid A. Reaction R05075. No gene is listed for this step.

## Further reactions
- Lipid IVB => Deacyl-lipid IVB. Lipid IVB + H2O <=> Deacyl-lipid IVB + (R)-3-Hydroxymyristic acid (R12198, EC 3.1.1.-). Catalysed by lipid A 3-O-deacylase: Mame_02743.
- 2,3,2'3'-Tetrakis(3-hydroxytetradecanoyl)-D-glucosaminyl-1,6-beta-D-glucosamine 1,4'-bisphosphate => Deacyl-lipid IVA. 2,3,2'3'-Tetrakis(3-hydroxytetradecanoyl)-D-glucosaminyl-1,6-beta-D-glucosamine 1,4'-bisphosphate + H2O <=> Deacyl-lipid IVA + (R)-3-Hydroxymyristic acid (R12199, EC 3.1.1.-). Catalysed by lipid A 3-O-deacylase: Mame_02743.
- Octadecanoyl-[acyl-carrier protein] + H. pylori KDO2-lipid IVA <=> Stearoyl-KDO2-lipid IVA + Acyl-carrier protein (R12193, EC 2.3.1.-). Catalysed by Kdo2-lipid IVA lauroyltransferase/acyltransferase: Mame_02809.
- 3-Deoxy-D-manno-octulosonyl-lipid IV(A) + CMP-3-deoxy-D-manno-octulosonate <=> Di[3-deoxy-D-manno-octulosonyl]-lipid IV(A) + CMP (R06285, EC 2.4.99.13). Catalysed by 3-deoxy-D-manno-octulosonic-acid transferase: waaA.

## Compounds on the reference map, across all species
UDP-N-acetyl-alpha-D-glucosamine; Acyl-carrier protein; 3-Deoxy-D-manno-octulosonate; Octadecanoyl-[acyl-carrier protein]; CMP-3-deoxy-D-manno-octulosonate; UDP-2,3-bis(3-hydroxytetradecanoyl)glucosamine; UDP-3-O-(3-hydroxytetradecanoyl)-N-acetylglucosamine; Lipid X; 2,3,2'3'-Tetrakis(3-hydroxytetradecanoyl)-D-glucosaminyl-1,6-beta-D-glucosamine 1,4'-bisphosphate; Lipid A disaccharide; Dodecanoyl-[acyl-carrier protein]; Tetradecanoyl-[acp]; UDP-3-O-(3-hydroxytetradecanoyl)-D-glucosamine; 3-Deoxy-D-manno-octulosonyl-lipid IV(A); KDO2-lipid IVA; KDO2-lipid A; Lauroyl-KDO2-lipid IV(A); ADP-L-glycero-beta-D-manno-heptose; Undecaprenyl phosphate alpha-L-Ara4N; 4-O-Phospho-alpha-Kdo-(2->6)-lipid IVA; Lipid IIA; alpha-Kdo-(2->4)-alpha-Kdo-(2->6)-[4-P-L-Ara4N]-lipid A; (9Z)-Hexadec-9-enoyl-KDO2-lipid IV(A); KDO2-lipid A 1-diphosphate; PEtN-KDO2-lipid A; KDO2-lipid A 1-(2-aminoethyl diphosphate); KDO2-lipid A 1,4'-bis(2-aminoethyl diphosphate); Lipid IVB; Deacyl-lipid IVB; Deacyl-lipid IVA; H. pylori KDO2-lipid A; Palmitoleoyl-myristoyl-KDO2-lipid A; 3'-O-Deacylated KDO2-lipid A; C16-KDO2-lipid A; 1-Dephospho-KDO2-lipid A; 1-PEtN-KDO2-lipid A; 1-PEtN-KDO-lipid A; 4'-Dephosphorylated 1-PEtN-KDO-lipid A; H. pylori KDO-lipid A; Stearoyl-KDO2-lipid IVA; Lipid IIB; (S)-2-Hydroxymyristate-modified lipid A; H. pylori KDO2-lipid IVA

## Related pathways
- Amino sugar and nucleotide sugar metabolism; Biosynthesis of various nucleotide sugars
